Folate Metabolism in Renibacterium salmoninarum ATCC 33209
Subsystem of EMBL GEMs Renibacterium salmoninarum ATCC 33209, a genome-scale metabolic model of Renibacterium salmoninarum ATCC 33209. It holds 9 reactions and 7 genes.
The model file names no subsystems; reactions are grouped by the subsystem or pathway that their identifiers have in BiGG, VMH, KEGG or MetaCyc, so a group may be only a fragment of its pathway.

reaction | equation | compartment | EC | gene rule | PMID
Glycolaldehyde dehydrogenase | Glycolaldehyde + H2O + NAD+ => Glycolate + 2 H+ + NADH | cytosol | 1.2.1.21 | - | -
Glycine Cleavage System | Glycine + NAD+ + 5,6,7,8-Tetrahydrofolate => CO2 + 5,10-Methylenetetrahydrofolate + NADH + Ammonium | cytosol | 2.1.2.10 | WP_012245917.1 | -
Methylenetetrahydrofolate dehydrogenase (NADP) | 5,10-Methylenetetrahydrofolate + NADP+ <=> 5,10-Methenyltetrahydrofolate + NADPH | cytosol | 1.5.1.5 | WP_012243736.1 | -
Methenyltetrahydrofolate cyclohydrolase | H2O + 5,10-Methenyltetrahydrofolate <=> 10-Formyltetrahydrofolate + H+ | cytosol | 3.5.4.9 | WP_012243736.1 or WP_012245119.1 | -
Methylenetetrahydrofolate dehydrogenase  NAD | 5,10-Methylenetetrahydrofolate + NAD+ => 5,10-Methenyltetrahydrofolate + NADH | cytosol | 1.5.1.15 | WP_012243736.1 or WP_012245769.1 | -
2-amino-4-hydroxy-6-hydroxymethyldihydropteridine diphosphokinase | ATP + 2 Amino 4 hydroxy 6 hydroxymethyl 7 8 dihydropteridine => AMP + H+ + 2 Amino 4 hydroxy 6 hydroxymethyl 7 8 dihydropteridine diphosphate | cytosol | - | WP_012246570.1 | -
Dihydropteroate synthase | 4-Aminobenzoate + 2 Amino 4 hydroxy 6 hydroxymethyl 7 8 dihydropteridine diphosphate => Dihydropteroate + Diphosphate | cytosol | 2.5.1.15 | WP_012246572.1 | -
Dihydrofolate reductase | 7,8-Dihydrofolate + NADP+ <=> NADPH + Folate | cytosol | - | - | -
Folate reductase | NADPH + Folate => 7,8-Dihydrofolate + NADP+ | cytosol | 1.5.1.3 | WP_012244393.1 | -